Organism: Cenchrus purpureus
Source: MapMan bin assignment (PLAZA 5.0)

Genes assigned to this bin (7):
GWHGAORA007320, GWHGAORA007451, GWHGAORA007459, GWHGAORA010153, GWHGAORA018552, GWHGAORA052061, GWHGAORA052064

MapMan bin: Protein biosynthesis > aminoacyl-tRNA synthetase activities > valine-tRNA ligase
Identifier: 17.2.22
Parent bin: Protein biosynthesis > aminoacyl-tRNA synthetase activities
